Guanine degradation in Teredinibacter turnerae T7901

Class: Purine metabolism. Proteins placed by automatic annotation (unreviewed entries).

Sub-pathway: xanthine from guanine
Step 1 of 1: guanine deaminase (EC 3.5.4.3). Genes: guaD (TERTU_2062, C5BIS7)
  guanine + H2O + H(+) = xanthine + NH4(+) [RHEA:14665]
